# Lysine biosynthesis - Halobaculum sp. CBA1158
KEGG pathway hacb00300
Organism: Halobaculum sp. CBA1158 (Prokaryotes > Archaea > Methanobacteriota > Halobaculum)
The steps and any description are KEGG's general ones. This genome's genes are matched to them by orthology.
Class: Metabolism > Amino acid metabolism

## Lysine biosynthesis, succinyl-DAP pathway, aspartate => lysine (module M00016, partly present)
1) L-Aspartate => 4-Phospho-L-aspartate. ATP + L-Aspartate <=> ADP + 4-Phospho-L-aspartate (R00480, EC 2.7.2.4). Catalysed by aspartate kinase: Hbl1158_14910.
2) 4-Phospho-L-aspartate => L-Aspartate 4-semialdehyde. L-Aspartate 4-semialdehyde + Orthophosphate + NADP+ <=> 4-Phospho-L-aspartate + NADPH + H+ (R02291, EC 1.2.1.11). Catalysed by aspartate-semialdehyde dehydrogenase: asd (Hbl1158_08510).
3) L-Aspartate 4-semialdehyde => (2S,4S)-4-Hydroxy-2,3,4,5-tetrahydrodipicolinate. L-Aspartate 4-semialdehyde + Pyruvate <=> (2S,4S)-4-Hydroxy-2,3,4,5-tetrahydrodipicolinate + H2O (R10147, EC 4.3.3.7). Catalysed by 4-hydroxy-tetrahydrodipicolinate synthase: dapA (Hbl1158_07575), Hbl1158_14115.
4) (2S,4S)-4-Hydroxy-2,3,4,5-tetrahydrodipicolinate => 2,3,4,5-Tetrahydrodipicolinate. 2,3,4,5-Tetrahydrodipicolinate + NAD+ + H2O <=> (2S,4S)-4-Hydroxy-2,3,4,5-tetrahydrodipicolinate + NADH + H+ (R04198, EC 1.17.1.8). Catalysed by 4-hydroxy-tetrahydrodipicolinate reductase: dapB (Hbl1158_07580). Alternatively: 2,3,4,5-Tetrahydrodipicolinate + NADP+ + H2O <=> (2S,4S)-4-Hydroxy-2,3,4,5-tetrahydrodipicolinate + NADPH + H+ (R04199, EC 1.17.1.8). Catalysed by 4-hydroxy-tetrahydrodipicolinate reductase: dapB.
5) 2,3,4,5-Tetrahydrodipicolinate => N-Succinyl-2-L-amino-6-oxoheptanedioate. Succinyl-CoA + 2,3,4,5-Tetrahydrodipicolinate + H2O <=> CoA + N-Succinyl-2-L-amino-6-oxoheptanedioate (R04365, EC 2.3.1.117). Catalysed by 2,3,4,5-tetrahydropyridine-2,6-dicarboxylate N-succinyltransferase: Hbl1158_07585.
6) N-Succinyl-2-L-amino-6-oxoheptanedioate <=> N-Succinyl-LL-2,6-diaminoheptanedioate. Reaction R04475. No gene is listed for this step.
7) N-Succinyl-LL-2,6-diaminoheptanedioate => LL-2,6-Diaminoheptanedioate. N-Succinyl-LL-2,6-diaminoheptanedioate + H2O <=> Succinate + LL-2,6-Diaminoheptanedioate (R02734, EC 3.5.1.18). Catalysed by succinyl-diaminopimelate desuccinylase: Hbl1158_07600.
8) LL-2,6-Diaminoheptanedioate <=> meso-2,6-Diaminoheptanedioate (R02735, EC 5.1.1.7). Catalysed by diaminopimelate epimerase: dapF (Hbl1158_07595).
9) meso-2,6-Diaminoheptanedioate => L-Lysine. meso-2,6-Diaminoheptanedioate <=> L-Lysine + CO2 (R00451, EC 4.1.1.20). Catalysed by diaminopimelate decarboxylase: lysA (Hbl1158_07590).

## Lysine biosynthesis, mediated by LysW, 2-aminoadipate => lysine (module M00031, partly present)
1) L-2-Aminoadipate => LysW-gamma-L-alpha-aminoadipate. Reaction R09775. No gene is listed for this step.
2) LysW-gamma-L-alpha-aminoadipate => LysW-gamma-L-alpha-aminoadipyl 6-phosphate. LysW-gamma-L-alpha-aminoadipate + ATP <=> LysW-gamma-L-alpha-aminoadipyl 6-phosphate + ADP (R09776, EC 2.7.2.17). Catalysed by [amino group carrier protein]-L-2-aminoadipate/L-glutamate 6-kinase: Hbl1158_01735.
3) LysW-gamma-L-alpha-aminoadipyl 6-phosphate => LysW-gamma-L-alpha-aminoadipate 6-semialdehyde. LysW-gamma-L-alpha-aminoadipyl 6-phosphate + NADPH + H+ <=> LysW-gamma-L-alpha-aminoadipate 6-semialdehyde + NADP+ + Orthophosphate (R09777, EC 1.2.1.103). Catalysed by [amino group carrier protein]-6-phospho-L-2-aminoadipate/5-phospho-L-glutamate reductase: argC (Hbl1158_01730).
4) LysW-gamma-L-alpha-aminoadipate 6-semialdehyde => LysW-gamma-L-lysine. LysW-gamma-L-alpha-aminoadipate 6-semialdehyde + L-Glutamate <=> LysW-gamma-L-lysine + 2-Oxoglutarate (R09778, EC 2.6.1.118). Catalysed by [amino-group carrier protein]-gamma-(L-lysyl/L-ornithyl)-L-glutamate aminotransferase: Hbl1158_01740.
5) LysW-gamma-L-lysine => L-Lysine. LysW-gamma-L-lysine + H2O <=> L-Lysine + alpha-Aminoadipate carrier protein LysW (R09779, EC 3.5.1.130). Catalysed by [amino group carrier protein]-lysine/ornithine hydrolase: Hbl1158_01745.

## Further reactions
L-Homoserine <=> L-Aspartate 4-semialdehyde. L-Homoserine + NAD+ <=> L-Aspartate 4-semialdehyde + NADH + H+ (R01773, EC 1.1.1.3). Catalysed by homoserine dehydrogenase: Hbl1158_04440.
L-Homoserine <=> L-Aspartate 4-semialdehyde. L-Homoserine + NADP+ <=> L-Aspartate 4-semialdehyde + NADPH + H+ (R01775, EC 1.1.1.3). Catalysed by homoserine dehydrogenase: Hbl1158_04440.

## Other genes on the map
lysW (Hbl1158_01720): lysine biosynthesis protein LysW [K05826]
